Novobiocin biosynthesis - Cutibacterium modestum
KEGG pathway prl00401
Organism: Cutibacterium modestum (Prokaryotes > Bacteria > Actinomycetota > Cutibacterium)
The steps and any description are KEGG's general ones. This genome's genes are matched to them by orthology.
Class: Metabolism > Biosynthesis of other secondary metabolites

Reactions
* L-Tyrosine <=> 3-(4-Hydroxyphenyl)pyruvate. L-Tyrosine + 2-Oxoglutarate <=> 3-(4-Hydroxyphenyl)pyruvate + L-Glutamate (R00734, EC 2.6.1.9). Catalysed by histidinol-phosphate aminotransferase: BCB70_02355, BCB70_06480.
* Prephenate => 3-(4-Hydroxyphenyl)pyruvate. Prephenate + NAD+ <=> 3-(4-Hydroxyphenyl)pyruvate + CO2 + NADH + H+ (R01728, EC 1.3.1.12). Catalysed by prephenate dehydrogenase: BCB70_02645.
